LOC108648295
Organism: Xenopus tropicalis

Ligands in cell-cell communication lists:
- LOC108648295: listed by ConnectomeDB2025; inferred from the human pair; PMID 9841922, 15870174, 25799045, 30058241
- il18: listed by ConnectomeDB2025; inferred from the human pair; PMID 15760905